DTDP-L-rhamnose biosynthesis in Flavisolibacter ginsengisoli DSM 18119

Class: Carbohydrate biosynthesis. Proteins placed by automatic annotation (unreviewed entries).

Member: dTDP-4-dehydrorhamnose 3,5-epimerase (EC 5.1.3.13). Genes: SAMN02745131_03309 (A0A1M5DSB9)
  dTDP-4-dehydro-6-deoxy-alpha-D-glucose = dTDP-4-dehydro-beta-L-rhamnose [RHEA:16969]
Member: dTDP-4-dehydrorhamnose reductase (EC 1.1.1.133). Genes: SAMN02745131_01278 (A0A1M4WZA0), SAMN02745131_01777 (A0A1M4YVA8), SAMN02745131_03310 (A0A1M5DSG1)
  dTDP-beta-L-rhamnose + NADP(+) = dTDP-4-dehydro-beta-L-rhamnose + NADPH + H(+) [RHEA:21796]
